Chromatin organisation > DNA methylation > RNA-independent DNA methylation > ASI1-AIPP1-EDM2 chromatin silencing regulator complex
Hordeum vulgare, MapMan bin assignment (PLAZA 5.0)

Identifier: 12.5.2.5
Parent bin: Chromatin organisation > DNA methylation > RNA-independent DNA methylation
Child terms with annotated genes: Chromatin organisation > DNA methylation > RNA-independent DNA methylation > ASI1-AIPP1-EDM2 chromatin silencing regulator complex > component ASI1/IBM2 (1); Chromatin organisation > DNA methylation > RNA-independent DNA methylation > ASI1-AIPP1-EDM2 chromatin silencing regulator complex > component AIPP1/EDM3 (3); Chromatin organisation > DNA methylation > RNA-independent DNA methylation > ASI1-AIPP1-EDM2 chromatin silencing regulator complex > component EDM2 (2)

Chromatin organisation > DNA methylation > RNA-independent DNA methylation > ASI1-AIPP1-EDM2 chromatin silencing regulator complex > component ASI1/IBM2 (1):
Horvu_MOREX_2H01G209400

Chromatin organisation > DNA methylation > RNA-independent DNA methylation > ASI1-AIPP1-EDM2 chromatin silencing regulator complex > component AIPP1/EDM3 (3):
- Horvu_MOREX_2H01G451700
- Horvu_MOREX_6H01G593800
- Horvu_MOREX_4H01G029700

Chromatin organisation > DNA methylation > RNA-independent DNA methylation > ASI1-AIPP1-EDM2 chromatin silencing regulator complex > component EDM2 (2):
- Horvu_MOREX_7H01G298400
- Horvu_MOREX_5H01G297200
